One subsystem of 419474.10 (emmamglass/ProbioticsAndWomensHealth), a genome-scale metabolic model of Brucella haematophila: 4 reactions and 3 genes.
The model file names no subsystems; reactions are grouped by the subsystem or pathway that their identifiers have in BiGG, VMH, KEGG or MetaCyc, so a group may be only a fragment of its pathway.
Identifiers like tmo:TMO_2240 are KEGG genes, often of other species, which seem to stand in for this genome's matching genes.

- 2,4-DNT + NADH + O2 + H+ <=> 4-Methyl-5-nitrocatechol + NAD + Nitrite in the cytosol. R09233 (EC 1.14.12.-, 1.14.12.24), encoded by tmo:TMO_2240.
- Trinitrotoluene + 2 NADPH + 2 H+ <=> 4-Hydroxylamino-2,6-dinitrotoluene + H2O + 2 NADP in the cytosol. rxn07804 (EC 1.-.-.-), encoded by oan:Oant_1468 or bstl:BBJ41_36885.
- 2 NADH + 2 H+ + Trinitrotoluene <=> H2O + 2 NAD + 4-Hydroxylamino-2,6-dinitrotoluene in the cytosol. rxn07807 (EC 1.-.-.-), encoded by oan:Oant_1468 or bstl:BBJ41_36885.
- 2 NADH + 2 H+ + Trinitrotoluene <=> 2-Hydroxylamino-4,6-dinitrotoluene + H2O + 2 NAD in the cytosol. rxn07832 (EC 1.-.-.-), encoded by oan:Oant_1468 or bstl:BBJ41_36885.

Genes: tmo:TMO_2240, oan:Oant_1468, bstl:BBJ41_36885

Subsystem: Nitrotoluene degradation